Amino acid metabolism > biosynthesis > glutamate family > histidine
Oryza alta, MapMan bin assignment (PLAZA 5.0)

Identifier: 4.1.1.2
Parent bin: Amino acid metabolism > biosynthesis > glutamate family
Child terms with annotated genes: Amino acid metabolism > biosynthesis > glutamate family > histidine > ribose-phosphate diphosphokinase (6); Amino acid metabolism > biosynthesis > glutamate family > histidine > ATP phosphoribosyl transferase (2); Amino acid metabolism > biosynthesis > glutamate family > histidine > bifunctional phosphoribosyl-ATP diphosphatase and phosphoribosyl-AMP cyclohydrolase (2); Amino acid metabolism > biosynthesis > glutamate family > histidine > phosphoribosyl-formimino-AICAR-phosphate isomerase (2); Amino acid metabolism > biosynthesis > glutamate family > histidine > imidazoleglycerol-phosphate synthase (2); Amino acid metabolism > biosynthesis > glutamate family > histidine > imidazoleglycerol-phosphate dehydratase (2); Amino acid metabolism > biosynthesis > glutamate family > histidine > histidinol-phosphate aminotransferase (2); Amino acid metabolism > biosynthesis > glutamate family > histidine > histidinol-phosphate phosphatase (2); Amino acid metabolism > biosynthesis > glutamate family > histidine > histidinol dehydrogenase (2)

Amino acid metabolism > biosynthesis > glutamate family > histidine > ribose-phosphate diphosphokinase (6):
- GWHGAZTO004821
- GWHGAZTO072061
- GWHGAZTO057162
- GWHGAZTO072060
- GWHGAZTO072059
- GWHGAZTO020420

Amino acid metabolism > biosynthesis > glutamate family > histidine > ATP phosphoribosyl transferase (2):
- GWHGAZTO021995
- GWHGAZTO000359

Amino acid metabolism > biosynthesis > glutamate family > histidine > bifunctional phosphoribosyl-ATP diphosphatase and phosphoribosyl-AMP cyclohydrolase (2):
GWHGAZTO040119, GWHGAZTO054449

Amino acid metabolism > biosynthesis > glutamate family > histidine > phosphoribosyl-formimino-AICAR-phosphate isomerase (2):
GWHGAZTO034729 GWHGAZTO083630

Amino acid metabolism > biosynthesis > glutamate family > histidine > imidazoleglycerol-phosphate synthase (2):
GWHGAZTO001602, GWHGAZTO023171

Amino acid metabolism > biosynthesis > glutamate family > histidine > imidazoleglycerol-phosphate dehydratase (2):
GWHGAZTO031462, GWHGAZTO081128

Amino acid metabolism > biosynthesis > glutamate family > histidine > histidinol-phosphate aminotransferase (2):
- GWHGAZTO020368
- GWHGAZTO072002

Amino acid metabolism > biosynthesis > glutamate family > histidine > histidinol-phosphate phosphatase (2):
GWHGAZTO054297, GWHGAZTO040245

Amino acid metabolism > biosynthesis > glutamate family > histidine > histidinol dehydrogenase (2):
GWHGAZTO040460, GWHGAZTO054054
